CHST6: predicted functional interactions
Reactome functional interaction network. Organism: Homo sapiens.

CHST6 has a predicted functional interaction (classifier score) with CHST4 (0.94), CHST5 (0.98).